# Valine, leucine and isoleucine biosynthesis - Corynebacterium pseudokroppenstedtii
KEGG pathway cpsk00290
Organism: Corynebacterium pseudokroppenstedtii (Prokaryotes > Bacteria > Actinomycetota > Corynebacterium)
The steps and any description are KEGG's general ones. This genome's genes are matched to them by orthology.
Only part of this genome's gene assignments is listed here.
Class: Metabolism > Amino acid metabolism

Valine/isoleucine biosynthesis, pyruvate => valine / 2-oxobutanoate => isoleucine (module M00019, complete in this genome):
1) Pyruvate => (S)-2-Acetolactate. (S)-2-Acetolactate + CO2 <=> 2 Pyruvate (R00226, EC 2.2.1.6). Catalysed by acetolactate synthase I/III small subunit: ilvN (Q0N40_06510).
2) (S)-2-Acetolactate <=> 3-Hydroxy-3-methyl-2-oxobutanoic acid (R05071, EC 1.1.1.86). Catalysed by ketol-acid reductoisomerase: ilvC (Q0N40_06505).
3) 3-Hydroxy-3-methyl-2-oxobutanoic acid <=> (R)-2,3-Dihydroxy-3-methylbutanoate. (R)-2,3-Dihydroxy-3-methylbutanoate + NADP+ <=> 3-Hydroxy-3-methyl-2-oxobutanoic acid + NADPH + H+ (R04440, EC 1.1.1.86). Catalysed by ketol-acid reductoisomerase: ilvC.
* Alternative to steps 2-3: (S)-2-Acetolactate => (R)-2,3-Dihydroxy-3-methylbutanoate. (R)-2,3-Dihydroxy-3-methylbutanoate + NADP+ <=> (S)-2-Acetolactate + NADPH + H+ (R04439, EC 1.1.1.86). Catalysed by ketol-acid reductoisomerase: ilvC.
4) (R)-2,3-Dihydroxy-3-methylbutanoate => 3-Methyl-2-oxobutanoic acid. (R)-2,3-Dihydroxy-3-methylbutanoate <=> 3-Methyl-2-oxobutanoic acid + H2O (R04441, EC 4.2.1.9). Catalysed by dihydroxy-acid dehydratase: ilvD (Q0N40_06530).
5) 3-Methyl-2-oxobutanoic acid => L-Valine. Reaction R01214.
6) New starting compound: 2-Oxobutanoate => (S)-2-Aceto-2-hydroxybutanoate. Pyruvate + 2-Oxobutanoate <=> (S)-2-Aceto-2-hydroxybutanoate + CO2 (R08648, EC 2.2.1.6). Catalysed by acetolactate synthase I/III small subunit: ilvN.
7) (S)-2-Aceto-2-hydroxybutanoate <=> (R)-3-Hydroxy-3-methyl-2-oxopentanoate (R05069, EC 1.1.1.86). Catalysed by ketol-acid reductoisomerase: ilvC.
8) (R)-3-Hydroxy-3-methyl-2-oxopentanoate <=> (R)-2,3-Dihydroxy-3-methylpentanoate. (R)-2,3-Dihydroxy-3-methylpentanoate + NADP+ <=> (R)-3-Hydroxy-3-methyl-2-oxopentanoate + NADPH + H+ (R05068, EC 1.1.1.86). Catalysed by ketol-acid reductoisomerase: ilvC.
9) (R)-2,3-Dihydroxy-3-methylpentanoate => (S)-3-Methyl-2-oxopentanoic acid. (R)-2,3-Dihydroxy-3-methylpentanoate <=> (S)-3-Methyl-2-oxopentanoic acid + H2O (R05070, EC 4.2.1.9). Catalysed by dihydroxy-acid dehydratase: ilvD.
10) (S)-3-Methyl-2-oxopentanoic acid => L-Isoleucine. Reaction R02199.

Leucine biosynthesis, 2-oxoisovalerate => 2-oxoisocaproate (module M00432, complete in this genome):
1) 3-Methyl-2-oxobutanoic acid + Acetyl-CoA => alpha-Isopropylmalate. alpha-Isopropylmalate + CoA <=> Acetyl-CoA + 3-Methyl-2-oxobutanoic acid + H2O (R01213, EC 2.3.3.13). Catalysed by 2-isopropylmalate synthase: leuA (Q0N40_00915).
2) alpha-Isopropylmalate <=> (2R,3S)-3-Isopropylmalate. alpha-Isopropylmalate <=> 2-Isopropylmaleate + H2O (R03968, EC 4.2.1.33). Catalysed by 3-isopropylmalate/(R)-2-methylmalate dehydratase large subunit: leuC (Q0N40_06375); 3-isopropylmalate/(R)-2-methylmalate dehydratase small subunit: leuD (Q0N40_06370). Then: (2R,3S)-3-Isopropylmalate <=> 2-Isopropylmaleate + H2O (R04001, EC 4.2.1.33). Catalysed by 3-isopropylmalate/(R)-2-methylmalate dehydratase large subunit: leuC; 3-isopropylmalate/(R)-2-methylmalate dehydratase small subunit: leuD.
3) (2R,3S)-3-Isopropylmalate => 4-Methyl-2-oxopentanoate. Reaction R04426 then R01652.

Further reactions:
* L-Threonine => 2-Oxobutanoate. L-Threonine <=> 2-Oxobutanoate + Ammonia (R00996, EC 4.3.1.19). Catalysed by threonine dehydratase: ilvA (Q0N40_06595).
* (R)-2-Methylmalate => 2-Methylmaleate. (R)-2-Methylmalate <=> 2-Methylmaleate + H2O (R03896, EC 4.2.1.35). Catalysed by 3-isopropylmalate/(R)-2-methylmalate dehydratase large subunit: leuC; 3-isopropylmalate/(R)-2-methylmalate dehydratase small subunit: leuD.
* 2-Methylmaleate => D-erythro-3-Methylmalate. 2-Methylmaleate + H2O <=> D-erythro-3-Methylmalate (R03898, EC 4.2.1.35). Catalysed by 3-isopropylmalate/(R)-2-methylmalate dehydratase large subunit: leuC; 3-isopropylmalate/(R)-2-methylmalate dehydratase small subunit: leuD.
* 3-Methyl-2-oxobutanoic acid <=> L-Valine. L-Valine + Pyruvate <=> 3-Methyl-2-oxobutanoic acid + L-Alanine (R01215, EC 2.6.1.66). Catalysed by alanine-synthesizing transaminase: Q0N40_01345.

Modules complete in this genome:
* Valine/isoleucine biosynthesis, pyruvate => valine / 2-oxobutanoate => isoleucine (M00019)
* Isoleucine biosynthesis, threonine => 2-oxobutanoate => isoleucine (M00570)
* Leucine biosynthesis, 2-oxoisovalerate => 2-oxoisocaproate (M00432)
